Copromyces sp. CBS 386.78 v1.0 (CopCBS38678_1)

Carbohydrate-active enzymes of this genome, by CAZy family (JGI protein ids).
Taxonomy ID: 252197
Lineage: cellular organisms; Eukaryota; Opisthokonta; Fungi; Dikarya; Ascomycota; saccharomyceta; Pezizomycotina; leotiomyceta; sordariomyceta; Sordariomycetes; Sordariomycetidae; Sordariales; Sordariaceae; Copromyces; unclassified Copromyces
PMID: 37820761
Glycoside Hydrolases (GH) in 178 proteins; GlycosylTransferases (GT) in 89 proteins; Polysaccharide Lyases (PL) in 5 proteins; Carbohydrate Esterases (CE) in 21 proteins; Auxiliary Activitys (AA) in 61 proteins; Carbohydrate-Binding Modules (CBM) in 44 proteins

GH1
  421613
GH2
  176699
  411122
  431472
  477697
  14961
GH3
  463067
  444358
  108237
  422986
  237300
  1100
  424943
  91750
  111896
GH5
  408404
  344674
  43262
  128477
  446901
  197960
GH6
  458093
  394645
GH7
  480917
  197189
  358796
  220385
GH7+CBM1
  116272
GH10
  391493
  53537
  423146
  186126
GH10+CBM1
  196935
GH11
  319698
GH11+CBM1
  460680
GH12
  330453
GH13
  411698
  387071
  115045
  400467
  244477
GH13+CBM20
  393003
GH13+GH133
  202172
GH13+GT5
  388903
  321779
GH15
  225166
  466151
GH15+CBM20
  415661
  440023
GH16
  217003
  481369
  330262
  387163
  407864
  390252
  51866
  31955
  448860
  407314
  168316
  226518
  62055
  333302
GH16+CBM1
  456787
GH17
  423998
  149894
  393198
  472736
  323013
GH18
  11562
  468913
  420063
  418883
  348509
  316828
  189984
GH18+CBM1
  387857
GH18+CBM50
  482421
GH20
  404153
GH25
  324832
GH26
  453200
GH28
  414195
  317040
  479039
GH30
  400990
  434930
GH31
  415936
  440617
  73642
  71636
  410960
GH35
  447467
  464304
GH36
  460916
GH37
  22631
  94895
GH38
  332643
GH43
  15268
  419657
  81262
  342470
GH43+CBM35
  448619
GH43+CBM91
  363747
GH45
  396509
GH47
  421695
  47313
  403815
  392311
  68808
  445598
  430829
  128464
GH51
  183410
GH53
  386148
GH55
  422340
  322470
  445271
  216551
  475064
  445540
GH63
  92417
GH64
  481935
  27124
GH67
  449911
GH71
  99951
  392917
  477657
  236880
GH72
  138133
  153845
  171177
  401345
GH72+CBM43
  432167
GH74+CBM1
  456755
GH75
  414613
GH76
  451688
  400909
  31320
  322658
  230960
  128766
  474787
  367170
  390230
GH79
  22503
  455094
GH81
  459512
GH92
  153492
  36613
GH93
  448640
GH94
  221663
GH105
  77340
GH114
  17491
GH115
  445140
  391425
GH125
  420501
  27748
  370128
GH128
  235203
  334553
  79244
  454813
GH131+CBM1
  456394
GH132
  228212
  461407
GH152
  10709
GH154
  471028
GHnc
  394955
  327155
  406217
  436330
  104625
GT1
  1275
  464352
  414883
  403119
  424748
  453586
  325562
GT2
  149754
  323196
  395835
  143340
  443495
  185623
  450276
  330543
  95644
  442546
  176196
  316422
GT3
  418138
GT4
  363160
  17226
  414048
  343145
  480343
  420096
GT8
  408754
  110068
GT15
  211196
  472528
  11491
  156211
  233440
GT20
  443728
  418951
  392363
GT21
  339886
GT22
  422822
  375182
  398593
  476625
GT24
  443345
GT31
  400371
  396118
GT32
  334746
  325122
  116198
  235528
  469423
GT33
  153587
GT34
  174502
  327451
GT35
  328093
GT39
  240633
  352326
  405856
GT41
  433583
GT48
  232030
GT50
  400027
GT55
  156937
GT57
  392612
  29754
GT58
  453539
GT59
  317189
GT62
  76828
  147432
  409745
GT66
  406895
GT69
  68920
  13411
GT71
  443258
GT76
  454224
GT90
  16810
  399094
  111331
  183544
GT139
  233434
GTnc
  398121
  123772
  419497
  93550
  447771
  1516
  99610
  330285
  336675
  322834
PL1
  453558
PL3
  59312
PL4
  473176
PL20
  32709
PL42
  99019
CE1
  477771
  481905
  75325
CE1+CBM1
  428388
CE4
  455556
  214949
CE5
  486820
  423982
CE5+CBM1
  456134
CE8
  396441
CE9
  41257
CE12
  426180
  397474
CE15
  393815
  465384
CE16
  413710
CEnc
  103603
AA1
  389465
  132794
  398243
  133480
  409323
  434894
  396261
  344380
  451637
  129167
  365426
  402672
  16517
AA2
  320025
AA3
  479925
  416040
  399999
  235870
AA4
  81201
  155558
  97592
AA5
  345145
AA6
  414510
AA7
  398266
  450583
AA8
  217440
  335185
  357625
  368054
AA8+AA3
  362576
AA8+AA3+CBM1
  141907
AA9
  397383
  487325
  481695
  455001
  485528
  431220
  114557
  478671
  455637
  433650
  394082
  313109
  423131
AA9+CBM1
  325052
  333053
  128401
  328700
  14031
  135843
AA11
  325913
  53633
  137130
  414824
AA12
  158823
  335458
  392140
AA13+CBM20
  425147
AA16
  396088
CBM1
  428360
  454282
CBM1+CE15
  452342
CBM1+CE16
  362787
CBM1+GH5
  325966
CBM1+GH6
  184739
CBM13
  450782
CBM18
  61680
CBM18+CE4
  179572
CBM18+GH16
  156410
CBM18+GH18
  144301
CBM21
  210004
CBM48
  333682
CBM48+GH13
  477772
CBM50
  224517
CBM50+CBM50
  453792
CBM50+CBM50+CBM50
  432873
CBM52
  411835
CBM87+CE18
  423768
CBMnc
  414398